# Riboflavin metabolism - Mycobacterium paraintracellulare
KEGG pathway mir00740
Organism: Mycobacterium paraintracellulare (Prokaryotes > Bacteria > Actinomycetota > Mycobacterium)
Genes are placed on KEGG's reference pathway by orthology. The organism may not use every step.
Class: Metabolism > Metabolism of cofactors and vitamins

## Riboflavin biosynthesis, plants and bacteria, GTP => riboflavin/FMN/FAD (module M00125, partly present)
Step 1: GTP => 2,5-Diamino-6-(5-phospho-D-ribosylamino)pyrimidin-4(3H)-one. GTP + 4 H2O <=> Formate + 2,5-Diamino-6-(5-phospho-D-ribosylamino)pyrimidin-4(3H)-one + 2 Orthophosphate (R00425, EC 3.5.4.25). Catalysed by 3,4-dihydroxy 2-butanone 4-phosphate synthase / GTP cyclohydrolase II: OCQ_33260.
Step 2: 2,5-Diamino-6-(5-phospho-D-ribosylamino)pyrimidin-4(3H)-one => 5-Amino-6-(5'-phosphoribosylamino)uracil. 2,5-Diamino-6-(5-phospho-D-ribosylamino)pyrimidin-4(3H)-one + H2O <=> 5-Amino-6-(5'-phosphoribosylamino)uracil + Ammonia (R03459, EC 3.5.4.26). Catalysed by diaminohydroxyphosphoribosylaminopyrimidine deaminase / 5-amino-6-(5-phosphoribosylamino)uracil reductase: OCQ_33300.
Step 3: 5-Amino-6-(5'-phosphoribosylamino)uracil => 5-Amino-6-(5'-phospho-D-ribitylamino)uracil. 5-Amino-6-(5'-phospho-D-ribitylamino)uracil + NADP+ <=> 5-Amino-6-(5'-phosphoribosylamino)uracil + NADPH + H+ (R03458, EC 1.1.1.193). Catalysed by diaminohydroxyphosphoribosylaminopyrimidine deaminase / 5-amino-6-(5-phosphoribosylamino)uracil reductase: OCQ_33300.
Step 4: 5-Amino-6-(5'-phospho-D-ribitylamino)uracil => 5-Amino-6-(1-D-ribitylamino)uracil. Reaction R07280. No gene is listed for this step.
Step 5: New starting compound: D-Ribulose 5-phosphate => L-3,4-Dihydroxybutan-2-one 4-phosphate. D-Ribulose 5-phosphate <=> L-3,4-Dihydroxybutan-2-one 4-phosphate + Formate (R07281, EC 4.1.99.12). Catalysed by 3,4-dihydroxy 2-butanone 4-phosphate synthase / GTP cyclohydrolase II: OCQ_33260.
Step 6: 5-Amino-6-(1-D-ribitylamino)uracil + L-3,4-Dihydroxybutan-2-one 4-phosphate => 6,7-Dimethyl-8-(D-ribityl)lumazine. 5-Amino-6-(1-D-ribitylamino)uracil + L-3,4-Dihydroxybutan-2-one 4-phosphate <=> 6,7-Dimethyl-8-(D-ribityl)lumazine + 2 H2O + Orthophosphate (R04457, EC 2.5.1.78). Catalysed by 6,7-dimethyl-8-ribityllumazine synthase: OCQ_33250.
Step 7: 6,7-Dimethyl-8-(D-ribityl)lumazine => Riboflavin. 2 6,7-Dimethyl-8-(D-ribityl)lumazine <=> Riboflavin + 5-Amino-6-(1-D-ribitylamino)uracil (R00066, EC 2.5.1.9). Catalysed by riboflavin synthase: OCQ_33270.
Step 8: Riboflavin => FMN. ATP + Riboflavin <=> ADP + FMN (R00549, EC 2.7.1.26). Catalysed by riboflavin kinase / FMN adenylyltransferase: OCQ_36270.
Step 9: FMN => FAD. ATP + FMN <=> Diphosphate + FAD (R00161, EC 2.7.7.2). Catalysed by riboflavin kinase / FMN adenylyltransferase: OCQ_36270.

## Further reactions
  Reduced FMN => Dimethylbenzimidazole. Reduced FMN + Oxygen <=> Dimethylbenzimidazole + D-Erythrose 4-phosphate + H2O (R09083, EC 1.13.11.79). Catalysed by 5,6-dimethylbenzimidazole synthase: OCQ_48670.
  Dimethylallyl phosphate + Reduced FMN => Prenylated FMNH2. Dimethylallyl phosphate + Reduced FMN <=> Prenylated FMNH2 + Orthophosphate (R11225, EC 2.5.1.129). Catalysed by flavin prenyltransferase: OCQ_40920.

## Compounds on the reference map, across all species
FAD; GTP; FMN; D-Ribulose 5-phosphate; Dimethylallyl diphosphate; Riboflavin; Ribitol; Reduced riboflavin; 5-Amino-6-(5'-phosphoribosylamino)uracil; 2,5-Diamino-6-(5-phospho-D-ribosylamino)pyrimidin-4(3H)-one; FADH2; Prenol; Lumichrome; Reduced FMN; Dimethylbenzimidazole; 6,7-Dimethyl-8-(D-ribityl)lumazine; 5-Amino-6-(5'-phospho-D-ribitylamino)uracil; 5-Amino-6-(1-D-ribitylamino)uracil; 7-Hydroxy-6-methyl-8-ribityllumazine; L-3,4-Dihydroxybutan-2-one 4-phosphate; 2-Amino-5-formylamino-6-(5-phospho-D-ribosylamino)pyrimidin-4(3H)-one; 2,5-Diamino-6-(5-phospho-D-ribitylamino)pyrimidin-4(3H)-one; Dimethylallyl phosphate; Prenylated FMNH2

## Related pathways
  Pentose phosphate pathway; Pentose and glucuronate interconversions; Purine metabolism; Porphyrin metabolism; Terpenoid backbone biosynthesis
